A KEGG organism pathway
Organism: Agromyces aureus (Prokaryotes > Bacteria > Actinomycetota > Agromyces)
Projected from a reference pathway through KEGG orthologs, so not all of it need apply to this organism.

Reaction sequence 1
(1) 5-Phospho-alpha-D-ribose 1-diphosphate + L-Glutamine => 5-Phosphoribosylamine. 5-Phosphoribosylamine + Diphosphate + L-Glutamate <=> L-Glutamine + 5-Phospho-alpha-D-ribose 1-diphosphate + H2O (R01072, EC 2.4.2.14). Catalysed by amidophosphoribosyltransferase: ATC03_17690.
(2) 5-Phosphoribosylamine => 5'-Phosphoribosylglycinamide. ATP + 5-Phosphoribosylamine + Glycine <=> ADP + Orthophosphate + 5'-Phosphoribosylglycinamide (R04144, EC 6.3.4.13). Catalysed by phosphoribosylamine---glycine ligase: ATC03_17740.
(3) 5'-Phosphoribosylglycinamide => 5'-Phosphoribosyl-N-formylglycinamide. 10-Formyltetrahydrofolate + 5'-Phosphoribosylglycinamide <=> Tetrahydrofolate + 5'-Phosphoribosyl-N-formylglycinamide (R04325, EC 2.1.2.2). Catalysed by phosphoribosylglycinamide formyltransferase 1: ATC03_05825.
(4) 5'-Phosphoribosyl-N-formylglycinamide => 2-(Formamido)-N1-(5'-phosphoribosyl)acetamidine. ATP + 5'-Phosphoribosyl-N-formylglycinamide + L-Glutamine + H2O <=> ADP + Orthophosphate + 2-(Formamido)-N1-(5'-phosphoribosyl)acetamidine + L-Glutamate (R04463, EC 6.3.5.3). Catalysed by phosphoribosylformylglycinamidine synthase subunit PurS: ATC03_17795; phosphoribosylformylglycinamidine synthase subunit PurQ / glutaminase: ATC03_17800; phosphoribosylformylglycinamidine synthase subunit PurL: ATC03_17835.
(5) 2-(Formamido)-N1-(5'-phosphoribosyl)acetamidine => Aminoimidazole ribotide. ATP + 2-(Formamido)-N1-(5'-phosphoribosyl)acetamidine <=> ADP + Orthophosphate + Aminoimidazole ribotide (R04208, EC 6.3.3.1). Catalysed by phosphoribosylformylglycinamidine cyclo-ligase: ATC03_17665.
(6) Aminoimidazole ribotide => 5-Carboxyamino-1-(5-phospho-D-ribosyl)imidazole. ATP + Aminoimidazole ribotide + HCO3- <=> ADP + Orthophosphate + 5-Carboxyamino-1-(5-phospho-D-ribosyl)imidazole (R07404, EC 6.3.4.18). Catalysed by 5-(carboxyamino)imidazole ribonucleotide synthase: ATC03_14265.
(7) 5-Carboxyamino-1-(5-phospho-D-ribosyl)imidazole <=> 1-(5-Phospho-D-ribosyl)-5-amino-4-imidazolecarboxylate (R07405, EC 5.4.99.18). Catalysed by 5-(carboxyamino)imidazole ribonucleotide mutase: ATC03_14260.
(8) 1-(5-Phospho-D-ribosyl)-5-amino-4-imidazolecarboxylate <=> 1-(5'-Phosphoribosyl)-5-amino-4-(N-succinocarboxamide)-imidazole. ATP + 1-(5-Phospho-D-ribosyl)-5-amino-4-imidazolecarboxylate + L-Aspartate <=> ADP + Orthophosphate + 1-(5'-Phosphoribosyl)-5-amino-4-(N-succinocarboxamide)-imidazole (R04591, EC 6.3.2.6). Catalysed by phosphoribosylaminoimidazole-succinocarboxamide synthase: ATC03_17745.
(9) 1-(5'-Phosphoribosyl)-5-amino-4-(N-succinocarboxamide)-imidazole <=> 1-(5'-Phosphoribosyl)-5-amino-4-imidazolecarboxamide. 1-(5'-Phosphoribosyl)-5-amino-4-(N-succinocarboxamide)-imidazole <=> Fumarate + 1-(5'-Phosphoribosyl)-5-amino-4-imidazolecarboxamide (R04559, EC 4.3.2.2). Catalysed by adenylosuccinate lyase: ATC03_19445.
(10) 1-(5'-Phosphoribosyl)-5-amino-4-imidazolecarboxamide => 1-(5'-Phosphoribosyl)-5-formamido-4-imidazolecarboxamide. 10-Formyltetrahydrofolate + 1-(5'-Phosphoribosyl)-5-amino-4-imidazolecarboxamide <=> Tetrahydrofolate + 1-(5'-Phosphoribosyl)-5-formamido-4-imidazolecarboxamide (R04560, EC 2.1.2.3). Catalysed by phosphoribosylaminoimidazolecarboxamide formyltransferase / IMP cyclohydrolase: purH (ATC03_05830).
(11) 1-(5'-Phosphoribosyl)-5-formamido-4-imidazolecarboxamide <=> IMP. IMP + H2O <=> 1-(5'-Phosphoribosyl)-5-formamido-4-imidazolecarboxamide (R01127, EC 3.5.4.10). Catalysed by phosphoribosylaminoimidazolecarboxamide formyltransferase / IMP cyclohydrolase: purH.

Reaction sequence 2 (genes listed for only part of it)
(1) AMP => IMP. Reaction R00181. No gene is listed for this step.
(2) IMP => Inosine. IMP + H2O <=> Inosine + Orthophosphate (R01126, EC 3.1.3.5). Catalysed by 5'-nucleotidase: ATC03_16115; 5'-nucleotidase: ATC03_18225.
(3) From the substrate of step 1: AMP => Adenosine. AMP + H2O <=> Adenosine + Orthophosphate (R00183, EC 3.1.3.5). Catalysed by 5'-nucleotidase: ATC03_16115; 5'-nucleotidase: ATC03_18225.
(4) Adenosine => Inosine. Adenosine + H2O <=> Inosine + Ammonia (R01560, EC 3.5.4.4). Catalysed by adenosine deaminase: ATC03_14365.
(5) Inosine <=> Hypoxanthine. Inosine + Orthophosphate <=> Hypoxanthine + alpha-D-Ribose 1-phosphate (R01863, EC 2.4.2.1). Catalysed by purine-nucleoside phosphorylase: ATC03_14345.
(6) Hypoxanthine => Xanthine. Hypoxanthine + NAD+ + H2O <=> Xanthine + NADH + H+ (R01768, EC 1.17.1.4). Catalysed by xanthine dehydrogenase small subunit: ATC03_05240; xanthine dehydrogenase large subunit: ATC03_05235.
(7) Xanthine => Urate. Xanthine + NAD+ + H2O <=> Urate + NADH + H+ (R02103, EC 1.17.1.4). Catalysed by xanthine dehydrogenase small subunit: ATC03_05240; xanthine dehydrogenase large subunit: ATC03_05235.

Reaction sequence 3
(1) IMP => Xanthosine 5'-phosphate. IMP + NAD+ + H2O <=> Xanthosine 5'-phosphate + NADH + H+ (R01130, EC 1.1.1.205). Catalysed by IMP dehydrogenase: ATC03_15035, ATC03_15050.
(2) Xanthosine 5'-phosphate => GMP. ATP + Xanthosine 5'-phosphate + Ammonia <=> AMP + Diphosphate + GMP (R01230, EC 6.3.5.2). Catalysed by GMP synthase (glutamine-hydrolysing): ATC03_01545, guaA (ATC03_15005), ATC03_15625. Alternatively: ATP + Xanthosine 5'-phosphate + L-Glutamine + H2O <=> AMP + Diphosphate + GMP + L-Glutamate (R01231, EC 6.3.5.2). Catalysed by GMP synthase (glutamine-hydrolysing): ATC03_01545, guaA, ATC03_15625.
(3) GMP <=> GDP. ATP + GMP <=> ADP + GDP (R00332, EC 2.7.4.8). Catalysed by guanylate kinase: ATC03_09525.
(4) GDP <=> GTP. ATP + GDP <=> ADP + GTP (R00330, EC 2.7.4.6). Catalysed by nucleoside-diphosphate kinase: ATC03_09860.

Reaction sequence 4
(1) IMP => N6-(1,2-Dicarboxyethyl)-AMP. GTP + IMP + L-Aspartate <=> GDP + Orthophosphate + N6-(1,2-Dicarboxyethyl)-AMP (R01135, EC 6.3.4.4). Catalysed by adenylosuccinate synthase: ATC03_18000.
(2) N6-(1,2-Dicarboxyethyl)-AMP => AMP. N6-(1,2-Dicarboxyethyl)-AMP <=> Fumarate + AMP (R01083, EC 4.3.2.2). Catalysed by adenylosuccinate lyase: ATC03_19445.
(3) AMP <=> ADP. ATP + AMP <=> 2 ADP (R00127, EC 2.7.4.3). Catalysed by adenylate kinase: ATC03_15210.
(4) ADP <=> ATP. ATP + NDP <=> ADP + Nucleoside triphosphate (R00331, EC 2.7.4.6). Catalysed by nucleoside-diphosphate kinase: ATC03_09860.

Reaction sequence 5
(1) ADP => dADP. dADP + Thioredoxin disulfide + H2O <=> Thioredoxin + ADP (R02017, EC 1.17.4.1). Catalysed by ribonucleoside-diphosphate reductase alpha chain: ATC03_03475; ribonucleoside-diphosphate reductase beta chain: ATC03_03480.
(2) dADP <=> dATP. ATP + dADP <=> ADP + dATP (R01137, EC 2.7.4.6). Catalysed by nucleoside-diphosphate kinase: ATC03_09860.
(3) New starting compound: GDP => dGDP. dGDP + Thioredoxin disulfide + H2O <=> GDP + Thioredoxin (R02019, EC 1.17.4.1). Catalysed by ribonucleoside-diphosphate reductase alpha chain: ATC03_03475; ribonucleoside-diphosphate reductase beta chain: ATC03_03480.
(4) dGDP <=> dGTP. ATP + dGDP <=> ADP + dGTP (R01857, EC 2.7.4.6). Catalysed by nucleoside-diphosphate kinase: ATC03_09860.
(5) New starting compound: CDP => dCDP. dCDP + Thioredoxin disulfide + H2O <=> Thioredoxin + CDP (R02024, EC 1.17.4.1). Catalysed by ribonucleoside-diphosphate reductase alpha chain: ATC03_03475; ribonucleoside-diphosphate reductase beta chain: ATC03_03480.
(6) dCDP => dCTP. ATP + dCDP <=> ADP + dCTP (R02326, EC 2.7.4.6). Catalysed by nucleoside-diphosphate kinase: ATC03_09860.
(7) New starting compound: UDP => dUDP. dUDP + Thioredoxin disulfide + H2O <=> Thioredoxin + UDP (R02018, EC 1.17.4.1). Catalysed by ribonucleoside-diphosphate reductase alpha chain: ATC03_03475; ribonucleoside-diphosphate reductase beta chain: ATC03_03480.
(8) dUDP => dUTP. ATP + dUDP <=> ADP + dUTP (R02331, EC 2.7.4.6). Catalysed by nucleoside-diphosphate kinase: ATC03_09860.

Reaction sequence 6
(1) GMP => Guanosine. GMP + H2O <=> Guanosine + Orthophosphate (R01227, EC 3.1.3.5). Catalysed by 5'-nucleotidase: ATC03_16115; 5'-nucleotidase: ATC03_18225.
(2) Guanosine <=> Guanine. Guanosine + Orthophosphate <=> Guanine + alpha-D-Ribose 1-phosphate (R02147, EC 2.4.2.1). Catalysed by purine-nucleoside phosphorylase: ATC03_14345.
(3) Guanine => Xanthine. Guanine + H2O <=> Xanthine + Ammonia (R01676, EC 3.5.4.3). Catalysed by guanine deaminase: ATC03_05215.
(4) Xanthine => Urate. Reaction R02103 (ATC03_05240, ATC03_05235), as in step 7 of reaction sequence 2.

Reaction sequence 7 (genes listed for only part of it)
(1) Xanthine => Urate. Reaction R02103 (ATC03_05240, ATC03_05235), as in step 7 of reaction sequence 2.
(2) Urate => 5-Hydroxyisourate. Urate + Oxygen + H2O <=> 5-Hydroxyisourate + Hydrogen peroxide (R02106, EC 1.7.3.3). Catalysed by urate oxidase: ATC03_05300.
(3) 5-Hydroxyisourate => 5-Hydroxy-2-oxo-4-ureido-2,5-dihydro-1H-imidazole-5-carboxylate. 5-Hydroxyisourate + H2O <=> 5-Hydroxy-2-oxo-4-ureido-2,5-dihydro-1H-imidazole-5-carboxylate (R06601, EC 3.5.2.17). Catalysed by 5-hydroxyisourate hydrolase: ATC03_05295.
(4) 5-Hydroxy-2-oxo-4-ureido-2,5-dihydro-1H-imidazole-5-carboxylate => (S)-Allantoin. 5-Hydroxy-2-oxo-4-ureido-2,5-dihydro-1H-imidazole-5-carboxylate <=> (S)-Allantoin + CO2 (R06604, EC 4.1.1.97). Catalysed by 2-oxo-4-hydroxy-4-carboxy-5-ureidoimidazoline decarboxylase: ATC03_05290.
(5) (S)-Allantoin <=> Allantoate. Reaction R02425. No gene is listed for this step.
(6) Allantoate <=> Urea. Reaction R02422. No gene is listed for this step.

Further reactions
  D-Ribose 5-phosphate => 5-Phospho-alpha-D-ribose 1-diphosphate. ATP + D-Ribose 5-phosphate <=> AMP + 5-Phospho-alpha-D-ribose 1-diphosphate (R01049, EC 2.7.6.1). Catalysed by ribose-phosphate pyrophosphokinase: ATC03_06790.
  1-(5'-Phosphoribosyl)-5-amino-4-imidazolecarboxamide <=> 5-Amino-4-imidazolecarboxyamide. 1-(5'-Phosphoribosyl)-5-amino-4-imidazolecarboxamide + Diphosphate <=> 5-Amino-4-imidazolecarboxyamide + 5-Phospho-alpha-D-ribose 1-diphosphate (R04378, EC 2.4.2.7). Catalysed by adenine phosphoribosyltransferase: ATC03_17820.
  Hypoxanthine => IMP. IMP + Diphosphate <=> Hypoxanthine + 5-Phospho-alpha-D-ribose 1-diphosphate (R01132, EC 2.4.2.8). Catalysed by hypoxanthine phosphoribosyltransferase: ATC03_15855.
  Adenine <=> Deoxyadenosine. Deoxyadenosine + Orthophosphate <=> Adenine + 2-Deoxy-D-ribose 1-phosphate (R02557, EC 2.4.2.1). Catalysed by purine-nucleoside phosphorylase: ATC03_14345.
  dAMP <=> dADP. ATP + dAMP <=> ADP + dADP (R01547, EC 2.7.4.3). Catalysed by adenylate kinase: ATC03_15210.
  dAMP <=> Deoxyadenosine. dAMP + H2O <=> Deoxyadenosine + Orthophosphate (R02088, EC 3.1.3.5). Catalysed by 5'-nucleotidase: ATC03_16115; 5'-nucleotidase: ATC03_18225.
  Deoxyadenosine => Deoxyinosine. Deoxyadenosine + H2O <=> Deoxyinosine + Ammonia (R02556, EC 3.5.4.4). Catalysed by adenosine deaminase: ATC03_14365.
  Deoxyinosine <=> Hypoxanthine. Deoxyinosine + Orthophosphate <=> Hypoxanthine + 2-Deoxy-D-ribose 1-phosphate (R02748, EC 2.4.2.1). Catalysed by purine-nucleoside phosphorylase: ATC03_14345.
  AMP <=> Adenine. AMP + Diphosphate <=> Adenine + 5-Phospho-alpha-D-ribose 1-diphosphate (R00190, EC 2.4.2.7). Catalysed by adenine phosphoribosyltransferase: ATC03_17820.
  Inosine => Hypoxanthine. Inosine + H2O <=> Hypoxanthine + D-Ribose (R01770, EC 3.2.2.2). Catalysed by inosine/uridine nucleosidase: ATC03_18235.
  Adenosine <=> Adenine. Adenosine + Orthophosphate <=> Adenine + alpha-D-Ribose 1-phosphate (R01561, EC 2.4.2.1). Catalysed by purine-nucleoside phosphorylase: ATC03_14345.
  Xanthine => Xanthosine 5'-phosphate. Xanthosine 5'-phosphate + Diphosphate <=> Xanthine + 5-Phospho-alpha-D-ribose 1-diphosphate (R02142, EC 2.4.2.8). Catalysed by hypoxanthine phosphoribosyltransferase: ATC03_15855.
  Xanthosine 5'-phosphate => Xanthosine. Xanthosine 5'-phosphate + H2O <=> Xanthosine + Orthophosphate (R02719, EC 3.1.3.5). Catalysed by 5'-nucleotidase: ATC03_16115; 5'-nucleotidase: ATC03_18225.
  Xanthosine <=> Xanthine. Xanthosine + Orthophosphate <=> Xanthine + alpha-D-Ribose 1-phosphate (R02297, EC 2.4.2.1). Catalysed by purine-nucleoside phosphorylase: ATC03_14345.
  (S)-Ureidoglycine => (S)-Ureidoglycolate. (S)-Ureidoglycine + H2O <=> (S)-Ureidoglycolate + Ammonia (R05554, EC 3.5.3.26). Catalysed by (S)-ureidoglycine aminohydrolase: ATC03_05265.
  ADP => P1,P4-Bis(5'-adenosyl)tetraphosphate. ADP + ATP <=> Orthophosphate + P1,P4-Bis(5'-adenosyl)tetraphosphate (R00126, EC 2.7.7.53). Catalysed by ATP adenylyltransferase: ATC03_09330.
  3',5'-Cyclic AMP => AMP. 3',5'-Cyclic AMP + H2O <=> AMP (R00191, EC 3.1.4.53). Catalysed by 3',5'-cyclic-AMP phosphodiesterase: ATC03_02350, ATC03_08500.
  GMP => IMP. IMP + Ammonia + NADP+ <=> GMP + NADPH + H+ (R01134, EC 1.7.1.7). Catalysed by GMP reductase: ATC03_13850.
  Guanine => GMP. GMP + Diphosphate <=> Guanine + 5-Phospho-alpha-D-ribose 1-diphosphate (R01229, EC 2.4.2.8). Catalysed by hypoxanthine phosphoribosyltransferase: ATC03_15855.
  dGTP => dGMP. dGTP + H2O <=> dGMP + Diphosphate (R01855, EC 3.6.1.-). Catalysed by XTP/dITP diphosphohydrolase: ATC03_07695.
  dGMP <=> Deoxyguanosine. dGMP + H2O <=> Deoxyguanosine + Orthophosphate (R01968, EC 3.1.3.5). Catalysed by 5'-nucleotidase: ATC03_16115; 5'-nucleotidase: ATC03_18225.
  dGMP <=> dGDP. ATP + dGMP <=> ADP + dGDP (R02090, EC 2.7.4.8). Catalysed by guanylate kinase: ATC03_09525.
  N6-Succino-2-amino-2'-deoxyadenylate => dZMP. N6-Succino-2-amino-2'-deoxyadenylate <=> dZMP + Fumarate (R12851, EC 4.3.2.2). Catalysed by adenylosuccinate lyase: ATC03_19445.
  dZMP => dZDP. dZMP + ATP <=> dZDP + ADP (R12852, EC 2.7.4.8). Catalysed by guanylate kinase: ATC03_09525.
  dZDP => dZTP. dZDP + ATP <=> dZTP + ADP (R12853, EC 2.7.4.6). Catalysed by nucleoside-diphosphate kinase: ATC03_09860.
  Deoxyguanosine <=> Guanine. Deoxyguanosine + Orthophosphate <=> Guanine + 2-Deoxy-D-ribose 1-phosphate (R01969, EC 2.4.2.1). Catalysed by purine-nucleoside phosphorylase: ATC03_14345.
  dGTP => Deoxyguanosine. dGTP + H2O <=> Deoxyguanosine + Triphosphate (R01856, EC 3.1.5.1). Catalysed by dGTPase: ATC03_02820, ATC03_11230.
  GTP => Guanosine 3'-diphosphate 5'-triphosphate. ATP + GTP <=> AMP + Guanosine 3'-diphosphate 5'-triphosphate (R00429, EC 2.7.6.5). Catalysed by GTP diphosphokinase / guanosine-3',5'-bis(diphosphate) 3'-diphosphatase: ATC03_09395; GTP pyrophosphokinase: ATC03_11755.
  Guanosine 3'-diphosphate 5'-triphosphate <=> Guanosine 3',5'-bis(diphosphate). Guanosine 3'-diphosphate 5'-triphosphate + H2O <=> Guanosine 3',5'-bis(diphosphate) + Orthophosphate (R03409, EC 3.6.1.11, 3.6.1.40). Catalysed by exopolyphosphatase / guanosine-5'-triphosphate,3'-diphosphate pyrophosphatase: ATC03_06955.
  Guanosine 3',5'-bis(diphosphate) <=> GDP. Guanosine 3',5'-bis(diphosphate) + H2O <=> GDP + Diphosphate (R00336, EC 3.1.7.2). Catalysed by GTP diphosphokinase / guanosine-3',5'-bis(diphosphate) 3'-diphosphatase: ATC03_09395.
  IDP <=> ITP. ATP + IDP <=> ADP + ITP (R00722, EC 2.7.4.6). Catalysed by nucleoside-diphosphate kinase: ATC03_09860.
  ITP => IMP. ITP + H2O <=> IMP + Diphosphate (R00720, EC 3.6.1.66). Catalysed by XTP/dITP diphosphohydrolase: ATC03_07695.
  alpha-D-Ribose 1-phosphate <=> D-Ribose 5-phosphate (R01057, EC 5.4.2.2). Catalysed by phosphoglucomutase: ATC03_01330.
  XTP => Xanthosine 5'-phosphate. XTP + H2O <=> Xanthosine 5'-phosphate + Diphosphate (R02720, EC 3.6.1.66). Catalysed by XTP/dITP diphosphohydrolase: ATC03_07695.
  dIDP <=> dITP. ATP + dIDP <=> ADP + dITP (R03530, EC 2.7.4.6). Catalysed by nucleoside-diphosphate kinase: ATC03_09860.
  dITP => 2'-Deoxyinosine 5'-phosphate. dITP + H2O <=> 2'-Deoxyinosine 5'-phosphate + Diphosphate (R03531, EC 3.6.1.66). Catalysed by XTP/dITP diphosphohydrolase: ATC03_07695.
  Sulfate => Adenylyl sulfate. ATP + Sulfate <=> Diphosphate + Adenylyl sulfate (R00529, EC 2.7.7.4). Catalysed by sulfate adenylyltransferase subunit 1: ATC03_19020; sulfate adenylyltransferase subunit 2: ATC03_19015.
  Adenylyl sulfate => P1,P4-Bis(5'-adenosyl)tetraphosphate. Adenylyl sulfate + ATP <=> Sulfate + P1,P4-Bis(5'-adenosyl)tetraphosphate (R01618, EC 2.7.7.53). Catalysed by ATP adenylyltransferase: ATC03_09330.

The pathway described above: Purine metabolism - Agromyces aureus
KEGG pathway agy00230
Class: Metabolism > Nucleotide metabolism

Modules complete in this genome
  De novo purine biosynthesis, PRPP + glutamine => IMP (M00048)
  Adenine ribonucleotide biosynthesis, IMP => ADP,ATP (M00049)
  Guanine ribonucleotide biosynthesis, IMP => GDP,GTP (M00050)
  Deoxyribonucleotide biosynthesis, ADP/GDP/CDP/UDP => dATP/dGTP/dCTP/dUTP (M00053)
  PRPP biosynthesis, ribose-5P => PRPP (M00005)
  Guanine ribonucleotide degradation, GMP => Urate (M00959)
  Adenine ribonucleotide degradation, AMP => Urate (M00958)
